EMBL GEMs Massilia alkalitolerans DSM 17462: Nucleotide Salvage Pathway
Organism: Massilia alkalitolerans DSM 17462
112 reactions and 84 genes.
The model file names no subsystems; reactions are grouped by the subsystem or pathway that their identifiers have in BiGG, VMH, KEGG or MetaCyc, so a group may be only a fragment of its pathway.

1. 2',3'-cyclic-nucleotide phosphodiesterase (UMP) (periplasm), EC 3.1.4.16
   2',3'-Cyclic UMP + H2O → 3'-UMP + H+  (periplasm)
   Genes: WP_036215505.1

2. 3'-nucleotidase (UMP) (periplasm), EC 3.1.3.6
   3'-UMP + H2O → Phosphate + Uridine  (periplasm)
   Genes: WP_036215505.1

3. 2',3'-cyclic-nucleotide phosphodiesterase (CMP) (periplasm), EC 3.1.4.16
   2',3'-Cyclic CMP + H2O → 3'-cmp + H+  (periplasm)
   Genes: WP_036215505.1

4. 3'-nucleotidase (CMP) (periplasm), EC 3.1.3.6
   3'-cmp + H2O → Cytidine + Phosphate  (periplasm)
   Genes: WP_036215505.1

5. 2',3'-cyclic-nucleotide phosphodiesterase (AMP) (periplasm), EC 3.1.4.16
   2',3'-Cyclic AMP + H2O → 3'-AMP + H+  (periplasm)
   Genes: WP_036215505.1

6. 3'-nucleotidase (AMP) (periplasm), EC 3.1.3.6
   3'-AMP + H2O → Adenosine + Phosphate  (periplasm)
   Genes: WP_036215505.1

7. 2',3'-cyclic-nucleotide phosphodiesterase (GMP) (periplasm), EC 3.1.4.16
   2',3'-Cyclic GMP + H2O → 3'-GMP + H+  (periplasm)
   Genes: WP_036215505.1

8. 3'-nucleotidase (GMP) (periplasm), EC 3.1.3.6
   3'-GMP + H2O → Guanosine + Phosphate  (periplasm)
   Genes: WP_036215505.1

9. Adenylate kinase, EC 2.7.4.3
   AMP + ATP ⇌ 2 ADP  (cytosol)
   Genes: WP_027864782.1

10. Adentylate kinase (GTP), EC 2.7.4.4
   AMP + GTP ⇌ ADP + GDP  (cytosol)
   Genes: WP_027864782.1

11. Adenylate cyclase, EC 4.6.1.1
   ATP → CAMP + Diphosphate  (cytosol)
   Genes: WP_027863858.1 or WP_084416568.1 or (WP_027866757.1 and WP_051306745.1)

12. 3',5'-cyclic-nucleotide phosphodiesterase, EC 3.1.4.53
   CAMP + H2O → AMP + H+  (cytosol)
   Genes: WP_027865292.1 or WP_027866988.1 or WP_036213527.1 or WP_036214652.1

13. ADPribose diphosphatase, EC 3.6.1.13
   ADPribose + H2O → AMP + 2 H+ + Alpha-D-Ribose 5-phosphate  (cytosol)
   Genes: WP_027863869.1

14. Ap4A synthetase, EC 2.7.7
   2 ATP + H+ → P1,P4-Bis(5'-adenosyl) tetraphosphate + Diphosphate  (cytosol)
   Genes: WP_027867402.1

15. Ap4A hydrolase, EC 3.6.1.41
   P1,P4-Bis(5'-adenosyl) tetraphosphate + H2O → 2 ADP + 2 H+  (cytosol)
   Genes: WP_027866658.1 or WP_036213456.1

16. ATP amine hydrolysis (spontaneous), EC 3.5.4.18
   ATP + H+ + H2O → ITP + Ammonium  (cytosol)
   Genes: none (spontaneous)

17. Adentylate kinase (ITP)
   AMP + ITP ⇌ ADP + IDP  (cytosol)
   Genes: WP_027864782.1

18. Nucleoside-triphosphatase (ITP), EC 3.6.1.5
   H2O + ITP → H+ + IDP + Phosphate  (cytosol)
   Genes: WP_027866210.1

19. Nucleoside triphosphate pyrophosphorylase (itp), EC 3.6.1.8
   H2O + ITP → H+ + IMP + Diphosphate  (cytosol)
   Genes: WP_027864399.1

20. 5'-nucleotidase (IMP), EC 3.1.3.5
   H2O + IMP → Inosine + Phosphate  (cytosol)
   Genes: WP_027867153.1 or WP_027867707.1

21. Purine-nucleoside phosphorylase (Inosine), EC 2.4.2.15
   Inosine + Phosphate ⇌ Hypoxanthine + Alpha-D-Ribose 1-phosphate  (cytosol)
   Genes: WP_027865953.1

22. Hypoxanthine dehydrogenase, EC 1.17.1.4
   H2O + Hypoxanthine + Nicotinamide adenine dinucleotide → H+ + Nicotinamide adenine dinucleotide - reduced + Xanthine  (cytosol)
   Genes: WP_027863955.1 or WP_027864213.1 or WP_027865160.1 or WP_027865233.1 or (WP_027865974.1 and WP_027865975.1) or (WP_027863953.1 and WP_027863954.1 and WP_027863955.1)

23. Purine-nucleoside phosphorylase (Xanthosine), EC 2.4.2.1
   Phosphate + Xanthosine ⇌ Alpha-D-Ribose 1-phosphate + Xanthine  (cytosol)
   Genes: WP_027865953.1

24. Purine-nucleoside phosphorylase (Adenosine), EC 2.4.2.1
   Adenosine + Phosphate ⇌ Adenine + Alpha-D-Ribose 1-phosphate  (cytosol)
   Genes: WP_027865953.1

25. Adenine phosphoribosyltransferase, EC 2.4.2.8
   Adenine + 5-Phospho-alpha-D-ribose 1-diphosphate → AMP + Diphosphate  (cytosol)
   Genes: WP_051306441.1

26. Purine-nucleoside phosphorylase (Deoxyadenosine), EC 2.4.2.1
   Deoxyadenosine + Phosphate ⇌ 2-Deoxy-D-ribose 1-phosphate + Adenine  (cytosol)
   Genes: WP_027865953.1

27. Deoxyuridine phosphorylase, EC 2.4.2.4
   Deoxyuridine + Phosphate ⇌ 2-Deoxy-D-ribose 1-phosphate + Uracil  (cytosol)
   Genes: WP_027865949.1

28. Purine-nucleoside phosphorylase (Deoxyguanosine), EC 2.4.2.4
   Deoxyguanosine + Phosphate ⇌ 2-Deoxy-D-ribose 1-phosphate + Guanine  (cytosol)
   Genes: WP_027865953.1

29. Purine-nucleoside phosphorylase (Deoxyinosine), EC 2.4.2.4
   Deoxyinosine + Phosphate ⇌ 2-Deoxy-D-ribose 1-phosphate + Hypoxanthine  (cytosol)
   Genes: WP_027865953.1

30. Thymidine phosphorylase, EC 2.4.2.4
   Phosphate + Thymidine ⇌ 2-Deoxy-D-ribose 1-phosphate + Thymine  (cytosol)
   Genes: WP_027865949.1

31. Hypoxanthine phosphoribosyltransferase (Hypoxanthine), EC 2.4.2.8
   Hypoxanthine + 5-Phospho-alpha-D-ribose 1-diphosphate → IMP + Diphosphate  (cytosol)
   Genes: WP_027867133.1 or WP_051306273.1

32. Guanine deaminase, EC 3.5.4.3
   Guanine + H+ + H2O → Ammonium + Xanthine  (cytosol)
   Genes: WP_027865972.1 or WP_027866575.1

33. Xanthine dehydrogenase, EC 1.17.1.4
   H2O + Nicotinamide adenine dinucleotide + Xanthine → H+ + Nicotinamide adenine dinucleotide - reduced + Urate  (cytosol)
   Genes: WP_027863955.1 or WP_027864213.1 or WP_027865160.1 or WP_027865233.1 or (WP_027865974.1 and WP_027865975.1) or (WP_027863953.1 and WP_027863954.1 and WP_027863955.1)

34. Xanthine phosphoribosyltransferase, EC 2.4.2.8
   5-Phospho-alpha-D-ribose 1-diphosphate + Xanthine → Diphosphate + Xanthosine 5'-phosphate  (cytosol)
   Genes: WP_027867133.1

35. 5'-nucleotidase (XMP), EC 3.1.3.5
   H2O + Xanthosine 5'-phosphate → Phosphate + Xanthosine  (cytosol)
   Genes: WP_027867153.1 or WP_027867707.1

36. Guanine phosphoribosyltransferase, EC 2.4.2.8
   Guanine + 5-Phospho-alpha-D-ribose 1-diphosphate → GMP + Diphosphate  (cytosol)
   Genes: WP_027867133.1 or WP_051306273.1 or WP_051306441.1

37. Guanylate kinase (GMP:ATP), EC 2.7.4.8
   ATP + GMP ⇌ ADP + GDP  (cytosol)
   Genes: WP_027864404.1

38. 5'-nucleotidase (GMP), EC 3.1.3.5
   GMP + H2O → Guanosine + Phosphate  (cytosol)
   Genes: WP_027867153.1 or WP_027867707.1

39. Purine-nucleoside phosphorylase (Guanosine), EC 2.4.2.15
   Guanosine + Phosphate ⇌ Guanine + Alpha-D-Ribose 1-phosphate  (cytosol)
   Genes: WP_027865953.1

40. Uracil phosphoribosyltransferase, EC 2.4.2.9
   5-Phospho-alpha-D-ribose 1-diphosphate + Uracil → Diphosphate + UMP  (cytosol)
   Genes: WP_027866653.1 or WP_027867535.1

41. 5'-nucleotidase (UMP), EC 3.1.3.5
   H2O + UMP → Phosphate + Uridine  (cytosol)
   Genes: WP_027866532.1 or WP_027867153.1 or WP_027867617.1 or WP_027867707.1

42. Uridine kinase  ATPUridine, EC 2.7.1.48
   ATP + Uridine → ADP + H+ + UMP  (cytosol)
   Genes: WP_027865761.1

43. UMP kinase, EC 2.7.4.4
   ATP + UMP ⇌ ADP + UDP  (cytosol)
   Genes: WP_027864828.1 or WP_027865306.1

44. Uridine kinase (GTP:Uridine), EC 2.7.1.48
   GTP + Uridine → GDP + H+ + UMP  (cytosol)
   Genes: WP_027865761.1

45. Cytosine deaminase, EC 3.5.4.1
   Cytosine + H+ + H2O → Ammonium + Uracil  (cytosol)
   Genes: WP_027864065.1 or WP_027865119.1

46. Cytidylate kinase (CMP), EC 2.7.4.25
   ATP + CMP ⇌ ADP + CDP  (cytosol)
   Genes: WP_027864828.1

47. Nucleoside-diphosphate kinase (ATP:CDP), EC 2.7.4.6
   ATP + CDP ⇌ ADP + CTP  (cytosol)
   Genes: WP_027864782.1 or WP_027867147.1

48. Nucleoside-triphosphatase (CTP), EC 3.6.1.5
   CTP + H2O → CDP + H+ + Phosphate  (cytosol)
   Genes: WP_027866210.1

49. Ribonucleoside-diphosphate reductase (CDP), EC 1.17.4.1
   CDP + Reduced thioredoxin → DCDP + H2O + Oxidized thioredoxin  (cytosol)
   Genes: WP_027865507.1 or WP_027865877.1 or (WP_027866617.1 and WP_027866618.1)

50. Cytidylate kinase (dCMP), EC 2.7.4.25
   ATP + DCMP ⇌ ADP + DCDP  (cytosol)
   Genes: WP_027864828.1

51. Nucleoside-diphosphate kinase (ATP:dCDP), EC 2.7.4.6
   ATP + DCDP ⇌ ADP + DCTP  (cytosol)
   Genes: WP_027864782.1 or WP_027867147.1

52. DCTP deaminase, EC 3.5.4.13
   DCTP + H+ + H2O → DUTP + Ammonium  (cytosol)
   Genes: WP_027867561.1

53. DUTP diphosphatase, EC 3.6.1.23
   DUTP + H2O → DUMP + H+ + Diphosphate  (cytosol)
   Genes: WP_027865235.1

54. 5'-nucleotidase (dUMP), EC 3.1.3.89
   DUMP + H2O → Deoxyuridine + Phosphate  (cytosol)
   Genes: WP_027866532.1 or WP_027867153.1 or WP_027867617.1

55. Deoxyuridine kinase (ATP:Deoxyuridine), EC 2.7.1.21
   ATP + Deoxyuridine → ADP + DUMP + H+  (cytosol)
   Genes: WP_027867451.1

56. Thymidylate synthase, EC 2.1.1.45
   DUMP + 5,10-Methylenetetrahydrofolate → 7,8-Dihydrofolate + DTMP  (cytosol)
   Genes: WP_027867555.1 or WP_036213346.1

57. DTMP kinase, EC 2.7.4.9
   ATP + DTMP ⇌ ADP + DTDP  (cytosol)
   Genes: WP_027864134.1

58. Nucleoside-diphosphate kinase (ATP:dTDP), EC 2.7.4.6
   ATP + DTDP ⇌ ADP + DTTP  (cytosol)
   Genes: WP_027864782.1 or WP_027867147.1

59. 5'-nucleotidase (dTMP), EC 3.1.3.89
   DTMP + H2O → Phosphate + Thymidine  (cytosol)
   Genes: WP_027866532.1 or WP_027867153.1 or WP_027867617.1

60. Thymidine kinase (ATP:thymidine), EC 2.7.1.21
   ATP + Thymidine → ADP + DTMP + H+  (cytosol)
   Genes: WP_027867451.1

61. Uridylate kinase (dUMP), EC 2.7.4.9
   ATP + DUMP ⇌ ADP + DUDP  (cytosol)
   Genes: WP_027864134.1 or WP_027865306.1

62. Nucleoside-diphosphate kinase (ATP:dUDP), EC 2.7.4.6
   ATP + DUDP ⇌ ADP + DUTP  (cytosol)
   Genes: WP_027864782.1 or WP_027867147.1

63. Ribonucleoside triphosphate reductase  CTP, EC 1.17.4.2
   CTP + Reduced thioredoxin → DCTP + H2O + Oxidized thioredoxin  (cytosol)
   Genes: WP_027864997.1

64. Diguanylate cyclase
   2 GTP → 2 Diphosphate + Cyclic diguanosine monophosphate  (cytosol)
   Genes: WP_027863659.1 or WP_027863970.1 or WP_027864462.1 or WP_027864970.1 or WP_027866079.1 or WP_027866836.1 or WP_027867290.1 or WP_027867353.1 or WP_027867523.1 or WP_027867866.1 or WP_027867867.1 or WP_027868159.1 or WP_036214969.1 or WP_036215768.1 or WP_084416273.1 or WP_084416309.1 or WP_084416536.1 or WP_084416557.1 or WP_084416561.1

65. GTP amine hydrolysis (spontaneous)
   GTP + H+ + H2O → Ammonium + XTP  (cytosol)
   Genes: none (spontaneous)

66. Nucleoside triphosphate pyrophosphorylase (xtp), EC 3.6.1.66
   H2O + XTP → H+ + Diphosphate + Xanthosine 5'-phosphate  (cytosol)
   Genes: WP_027864399.1

67. Guanylate cyclase, EC 4.6.1.2
   GTP → 3',5'-Cyclic GMP + Diphosphate  (cytosol)
   Genes: WP_027863858.1

68. 3',5'-cyclic-nucleotide phosphodiesterase, EC 3.1.4.35
   3',5'-Cyclic GMP + H2O → GMP + H+  (cytosol)
   Genes: WP_027865292.1 or WP_027866988.1 or WP_036214652.1

69. Linear diguanylate phosphodiesterase
   H2O + 5-Phosphoguanylyl(3->5)guanosine → 2 GMP + H+  (cytosol)

70. Nucleoside-diphosphate kinase (ATP:GDP), EC 2.7.4.6
   ATP + GDP ⇌ ADP + GTP  (cytosol)
   Genes: WP_027864782.1 or WP_027867147.1

71. Nucleoside-diphosphate kinase (ATP:UDP), EC 2.7.4.6
   ATP + UDP ⇌ ADP + UTP  (cytosol)
   Genes: WP_027864782.1 or WP_027867147.1

72. Ribonucleoside triphosphate reductase  UTP, EC 1.17.4.2
   Reduced thioredoxin + UTP → DUTP + H2O + Oxidized thioredoxin  (cytosol)
   Genes: WP_027864997.1

73. Nicotinate-nucleotide adenylyltransferase, EC 2.7.7.18
   ATP + H+ + Nicotinate D-ribonucleotide ⇌ Deamino-NAD+ + Diphosphate  (cytosol)
   Genes: WP_027867784.1

74. 5'-nucleotidase (XMP), EC 3.1.3.5
   H2O + Xanthosine 5'-phosphate → Phosphate + Xanthosine  (periplasm)
   Genes: WP_027865969.1

75. 5'-nucleotidase (IMP), EC 3.1.3.5
   H2O + IMP → Inosine + Phosphate  (periplasm)
   Genes: WP_027865969.1

76. 5'-nucleotidase (UMP), EC 3.1.3.5
   H2O + UMP → Phosphate + Uridine  (periplasm)
   Genes: WP_027865969.1

77. 5'-nucleotidase (dCMP), EC 3.1.3.89
   DCMP + H2O → Deoxycytidine + Phosphate  (cytosol)
   Genes: WP_027867153.1

78. Deoxycytidine deaminase, EC 3.5.4.5
   Deoxycytidine + H+ + H2O → Deoxyuridine + Ammonium  (cytosol)
   Genes: WP_027865948.1

79. 5'-nucleotidase (dCMP), EC 3.1.3.89
   DCMP + H2O → Deoxycytidine + Phosphate  (periplasm)
   Genes: WP_027865969.1

80. 5'-nucleotidase (CMP), EC 3.1.3.91
   CMP + H2O → Cytidine + Phosphate  (cytosol)
   Genes: WP_027867153.1 or WP_027867707.1

81. Cytidine deaminase, EC 3.5.4.5
   Cytidine + H+ + H2O → Ammonium + Uridine  (cytosol)
   Genes: WP_027865948.1

82. ATP:cytidine 5'-phosphotransferase, EC 2.7.1.48
   ATP + Cytidine → ADP + CMP + H+  (cytosol)
   Genes: WP_027865761.1

83. Cytidine kinase (GTP), EC 2.7.1.48
   Cytidine + GTP → CMP + GDP + H+  (cytosol)
   Genes: WP_027865761.1

84. 5'-nucleotidase (CMP), EC 3.1.3.91
   CMP + H2O → Cytidine + Phosphate  (periplasm)
   Genes: WP_027865969.1

85. 5'-nucleotidase (dTMP), EC 3.1.3.89
   DTMP + H2O → Phosphate + Thymidine  (periplasm)
   Genes: WP_027865969.1

86. 5'-nucleotidase (dAMP), EC 3.1.3.89
   DAMP + H2O → Deoxyadenosine + Phosphate  (periplasm)
   Genes: WP_027865969.1

87. 5'-nucleotidase (AMP), EC 3.1.3.5
   AMP + H2O → Adenosine + Phosphate  (cytosol)
   Genes: WP_027867153.1 or WP_027867707.1

88. Adenosine deaminase, EC 3.5.4.4
   Adenosine + H+ + H2O → Inosine + Ammonium  (cytosol)
   Genes: WP_027865248.1 or WP_027865971.1

89. Adenosine kinase, EC 2.7.1.74
   Adenosine + ATP → ADP + AMP + H+  (cytosol)
   Genes: WP_027864782.1 or WP_027866626.1

90. 5'-nucleotidase (AMP), EC 3.1.3.5
   AMP + H2O → Adenosine + Phosphate  (periplasm)
   Genes: WP_027865969.1

91. 5'-nucleotidase (dGMP), EC 3.1.3.89
   DGMP + H2O → Deoxyguanosine + Phosphate  (periplasm)
   Genes: WP_027865969.1

92. 5'-nucleotidase (GMP), EC 3.1.3.5
   GMP + H2O → Guanosine + Phosphate  (periplasm)
   Genes: WP_027865969.1

93. Nucleoside-triphosphatase (GTP), EC 3.6.5.6
   GTP + H2O → GDP + H+ + Phosphate  (cytosol)
   Genes: WP_027866210.1

94. Nucleoside triphosphate pyrophosphorylase (gtp), EC 3.6.1.8
   GTP + H2O → GMP + H+ + Diphosphate  (cytosol)
   Genes: WP_027866009.1

95. Ribonucleoside-diphosphate reductase (ADP), EC 1.17.4.1
   ADP + Reduced thioredoxin → DADP + H2O + Oxidized thioredoxin  (cytosol)
   Genes: WP_027865507.1 or WP_027865877.1 or (WP_027866617.1 and WP_027866618.1)

96. Deoxyadenylate kinase, EC 2.7.4.3
   ATP + DAMP ⇌ ADP + DADP  (cytosol)
   Genes: WP_027864782.1 or WP_027868197.1

97. Nucleoside-diphosphate kinase (ATP:dADP), EC 2.7.4.6
   ATP + DADP ⇌ ADP + DATP  (cytosol)
   Genes: WP_027864782.1 or WP_027867147.1

98. DATP amine hydrolysis (spontaneous)
   DATP + H+ + H2O → DITP + Ammonium  (cytosol)
   Genes: none (spontaneous)

99. Nucleoside triphosphate pyrophosphorylase (ditp), EC 3.6.1.66
   DITP + H2O → DIMP + H+ + Diphosphate  (cytosol)
   Genes: WP_027864399.1

100. 5'-nucleotidase (dIMP)
   DIMP + H2O → Deoxyinosine + Phosphate  (cytosol)
   Genes: WP_027867153.1

101. Nucleoside triphosphate pyrophosphorylase (datp), EC 3.6.1.19
   DATP + H2O → DAMP + H+ + Diphosphate  (cytosol)
   Genes: WP_027865707.1

102. 5'-nucleotidase (dAMP), EC 3.1.3.89
   DAMP + H2O → Deoxyadenosine + Phosphate  (cytosol)
   Genes: WP_027867153.1

103. Deoxyadenosine deaminase, EC 3.5.4.4
   Deoxyadenosine + H+ + H2O → Deoxyinosine + Ammonium  (cytosol)
   Genes: WP_027865248.1 or WP_027865971.1

104. Ribonucleoside-diphosphate reductase (GDP), EC 1.17.4.1
   GDP + Reduced thioredoxin → DGDP + H2O + Oxidized thioredoxin  (cytosol)
   Genes: WP_027865507.1 or WP_027865877.1 or (WP_027866617.1 and WP_027866618.1)

105. Deoxyguanylate kinase (dGMP:ATP), EC 2.7.4.8
   ATP + DGMP ⇌ ADP + DGDP  (cytosol)
   Genes: WP_027864404.1

106. Nucleoside-diphosphate kinase (ATP:dGDP), EC 2.7.4.6
   ATP + DGDP ⇌ ADP + DGTP  (cytosol)
   Genes: WP_027864782.1 or WP_027867147.1

107. Nucleoside triphosphate pyrophosphorylase (dgtp), EC 3.6.1.19
   DGTP + H2O → DGMP + H+ + Diphosphate  (cytosol)
   Genes: WP_027866009.1

108. 5'-nucleotidase (dGMP), EC 3.1.3.89
   DGMP + H2O → Deoxyguanosine + Phosphate  (cytosol)
   Genes: WP_027867153.1

109. Nucleoside triphosphate tripolyhydrolase, EC 3.1.5.1
   DGTP + H2O → Deoxyguanosine + Inorganic triphosphate  (cytosol)
   Genes: WP_027867213.1

110. Ribonucleoside-diphosphate reductase (UDP), EC 1.17.4.1
   Reduced thioredoxin + UDP → DUDP + H2O + Oxidized thioredoxin  (cytosol)
   Genes: WP_027865507.1 or WP_027865877.1 or (WP_027866617.1 and WP_027866618.1)

111. Ribonucleoside triphosphate reductase  ATP, EC 1.17.4.2
   ATP + Reduced thioredoxin → DATP + H2O + Oxidized thioredoxin  (cytosol)
   Genes: WP_027864997.1

112. Ribonucleoside triphosphate reductase  GTP, EC 1.17.4.2
   GTP + Reduced thioredoxin → DGTP + H2O + Oxidized thioredoxin  (cytosol)
   Genes: WP_027864997.1

Genes: WP_036215505.1, WP_027865248.1, WP_027865971.1, WP_027864782.1, WP_027863858.1, WP_084416568.1, WP_027866757.1, WP_051306745.1, WP_027866626.1, WP_027863869.1, WP_051306441.1, WP_027866658.1, WP_036213456.1, WP_027867402.1, WP_027864065.1, WP_027865119.1, WP_027865948.1, WP_027865761.1, WP_027864828.1, WP_027868197.1, WP_027867561.1, WP_027864404.1, WP_027863659.1, WP_027863970.1, WP_027864462.1, WP_027864970.1, WP_027866079.1, WP_027866836.1, WP_027867290.1, WP_027867353.1, WP_027867523.1, WP_027867866.1, WP_027867867.1, WP_027868159.1, WP_036214969.1, WP_036215768.1, WP_084416273.1, WP_084416309.1, WP_084416536.1, WP_084416557.1, WP_084416561.1, WP_027864134.1, WP_027867451.1, WP_027865949.1, WP_027865235.1, WP_027865972.1, WP_027866575.1, WP_027867133.1, WP_051306273.1, WP_027863955.1, WP_027864213.1, WP_027865160.1, WP_027865233.1, WP_027865974.1, WP_027865975.1, WP_027863953.1, WP_027863954.1, WP_027867147.1, WP_027867784.1, WP_027866532.1, WP_027867153.1, WP_027867617.1, WP_027867707.1, WP_027865969.1, WP_027866210.1, WP_027866009.1, WP_027864399.1, WP_027865707.1, WP_027867213.1, WP_027865292.1, WP_027866988.1, WP_036213527.1, WP_036214652.1, WP_027865953.1, WP_027865507.1, WP_027865877.1, WP_027866617.1, WP_027866618.1, WP_027864997.1, WP_027867555.1, WP_036213346.1, WP_027865306.1, WP_027866653.1, WP_027867535.1